# RNA processing > mRNA modification > RNA 5'-end processing > RNA cap hypermethylation

Organism: Solanum tuberosum
Source: MapMan bin assignment (Mercator4 v7, UniTato)

RNA processing > mRNA modification > RNA 5'-end processing > RNA cap hypermethylation > trimethylguanosine synthase *(TGS1) (2):
Soltu.DM.01G044220 Soltu.DM.12G005740

Identifier: 15.4.1.3
Parent bin: RNA processing > mRNA modification > RNA 5'-end processing
Child terms with annotated genes: RNA processing > mRNA modification > RNA 5'-end processing > RNA cap hypermethylation > trimethylguanosine synthase *(TGS1) (2)
